Glycine biosynthesis in Serinibacter salmoneus

Class: Amino-acid biosynthesis. Proteins placed by automatic annotation (unreviewed entries).

Sub-pathway: glycine from L-serine
Step 1 of 1: glycine hydroxymethyltransferase (EC 2.1.2.1). Genes: glyA (ATL40_0598, A0A2A9CX88)
  (6R)-5,10-methylene-5,6,7,8-tetrahydrofolate + glycine + H2O = (6S)-5,6,7,8-tetrahydrofolate + L-serine [RHEA:15481]
